Pathway: Methane metabolism - Christiangramia flava
KEGG pathway gfl00680
Organism: Christiangramia flava (Prokaryotes > Bacteria > Bacteroidota > Christiangramia)
Projected from a reference pathway through KEGG orthologs, so not all of it need apply to this organism.
Class: Metabolism > Energy metabolism

Serine biosynthesis, glycerate-3P => serine (module M00020, partly present):
(1) 3-Phospho-D-glycerate => 3-Phosphonooxypyruvate. 3-Phospho-D-glycerate + NAD+ <=> 3-Phosphonooxypyruvate + NADH + H+ (R01513, EC 1.1.1.95). Catalysed by D-3-phosphoglycerate dehydrogenase / 2-oxoglutarate reductase: GRFL_0262, GRFL_1674, GRFL_3154.
(2) 3-Phosphonooxypyruvate => O-Phospho-L-serine. O-Phospho-L-serine + 2-Oxoglutarate <=> 3-Phosphonooxypyruvate + L-Glutamate (R04173, EC 2.6.1.52). Catalysed by phosphoserine aminotransferase: GRFL_3155.
(3) O-Phospho-L-serine => L-Serine. Reaction R00582. No gene is listed for this step.

Formaldehyde assimilation, xylulose monophosphate pathway (module M00344, partly present):
(1) Formaldehyde => Glycerone. Reaction R01440. No gene is listed for this step.
(2) Glycerone => Glycerone phosphate. Reaction R01011. No gene is listed for this step.
(3) Glycerone phosphate <=> D-Fructose 1,6-bisphosphate. D-Fructose 1,6-bisphosphate <=> Glycerone phosphate + D-Glyceraldehyde 3-phosphate (R01068, EC 4.1.2.13). Catalysed by fructose-bisphosphate aldolase, class II: GRFL_2197; fructose-bisphosphate aldolase, class I: GRFL_2574, GRFL_3041.
(4) D-Fructose 1,6-bisphosphate => D-Fructose 6-phosphate. D-Fructose 1,6-bisphosphate + H2O <=> D-Fructose 6-phosphate + Orthophosphate (R00762, EC 3.1.3.11). Catalysed by fructose-1,6-bisphosphatase I: GRFL_1682, GRFL_2161.

Further reactions:
- Glycine => L-Serine. 5,10-Methylenetetrahydrofolate + Glycine + H2O <=> Tetrahydrofolate + L-Serine (R00945, EC 2.1.2.1). Catalysed by glycine hydroxymethyltransferase: GRFL_2549.
- 2-Phospho-D-glycerate <=> Phosphoenolpyruvate. 2-Phospho-D-glycerate <=> Phosphoenolpyruvate + H2O (R00658, EC 4.2.1.11). Catalysed by enolase 1/2/3: GRFL_0768.
- Phosphoenolpyruvate => Oxaloacetate. Orthophosphate + Oxaloacetate <=> H2O + Phosphoenolpyruvate + CO2 (R00345, EC 4.1.1.31). Catalysed by phosphoenolpyruvate carboxylase: GRFL_3177.
- Oxaloacetate => (S)-Malate. (S)-Malate + NAD+ <=> Oxaloacetate + NADH + H+ (R00342, EC 1.1.1.37). Catalysed by malate dehydrogenase: GRFL_0715.
- Acetate <=> Acetyl-CoA. ATP + Acetate + CoA <=> AMP + Diphosphate + Acetyl-CoA (R00235, EC 6.2.1.1). Catalysed by acetyl-CoA synthetase: GRFL_0007.
- (2R)-3-Sulfolactate => 3-Sulfopyruvate. (2R)-3-Sulfolactate + NAD+ <=> 3-Sulfopyruvate + NADH + H+ (R07136, EC 1.1.1.37). Catalysed by malate dehydrogenase: GRFL_0715.
- D-Fructose 6-phosphate => D-Fructose 1,6-bisphosphate. ATP + D-Fructose 6-phosphate <=> ADP + D-Fructose 1,6-bisphosphate (R00756, EC 2.7.1.11). Catalysed by 6-phosphofructokinase 1: GRFL_0191, GRFL_3043, GRFL_3314.
- L-Serine => 5,10-Methylenetetrahydromethanopterin. L-Serine + 5,6,7,8-Tetrahydromethanopterin <=> 5,10-Methylenetetrahydromethanopterin + Glycine + H2O (R09099, EC 2.1.2.1). Catalysed by glycine hydroxymethyltransferase: GRFL_2549.
- 2-Phospho-D-glycerate <=> 3-Phospho-D-glycerate (R01518, EC 5.4.2.12). Catalysed by 2,3-bisphosphoglycerate-independent phosphoglycerate mutase: GRFL_2230.
